Spermidine biosynthesis in Pandoraea iniqua

Class: Amine and polyamine biosynthesis. Proteins placed by automatic annotation (unreviewed entries).

Sub-pathway: spermidine from putrescine
Step 1 of 1: spermidine synthase (EC 2.5.1.16). Genes: speE_2 (PIN31115_04776, A0A5E4YW26)
  S-adenosyl 3-(methylsulfanyl)propylamine + putrescine = S-methyl-5'-thioadenosine + spermidine + H(+) [RHEA:12721]
